L-valine degradation in Streptomyces radiopugnans

Class: Amino-acid degradation. Proteins placed by automatic annotation (unreviewed entries).

Member: valine dehydrogenase (NAD(+)) (EC 1.4.1.23). Genes: SAMN05216481_12056 (A0A1H9K1Y0)
  L-valine + NAD(+) + H2O = 3-methyl-2-oxobutanoate + NH4(+) + NADH + H(+) [RHEA:30763]
